A KEGG organism pathway
Organism: Anaerolineaceae bacterium oral taxon 439 (Prokaryotes > Bacteria > Chloroflexota > unclassified Anaerolineaceae)
Derived from the reference map by orthology, which does not show that the pathway is active here.

Reaction sequence 1 (genes listed for only part of it):
1) Acetyl-CoA => Pyruvate. 2 Reduced ferredoxin + Acetyl-CoA + CO2 + 2 H+ <=> 2 Oxidized ferredoxin + Pyruvate + CoA (R01196, EC 1.2.7.1, 1.2.7.11). Catalysed by 2-oxoglutarate/2-oxoacid ferredoxin oxidoreductase subunit alpha: BEQ56_08160; 2-oxoglutarate/2-oxoacid ferredoxin oxidoreductase subunit beta: BEQ56_08155; pyruvate-ferredoxin/flavodoxin oxidoreductase: BEQ56_12160. Alternatively: Pyruvate + CoA + Oxidized flavodoxin <=> Acetyl-CoA + CO2 + Reduced flavodoxin (R10866, EC 1.2.8.1). Catalysed by pyruvate-ferredoxin/flavodoxin oxidoreductase: BEQ56_12160.
2) Pyruvate => Phosphoenolpyruvate. ATP + Pyruvate + Orthophosphate <=> AMP + Phosphoenolpyruvate + Diphosphate (R00206, EC 2.7.9.1). Catalysed by pyruvate, orthophosphate dikinase: BEQ56_09135.
3) Phosphoenolpyruvate => Oxaloacetate. Reaction R00345. No gene is listed for this step.
4) Oxaloacetate => (S)-Malate. Reaction R00342. No gene is listed for this step.
5) (S)-Malate <=> Fumarate. (S)-Malate <=> Fumarate + H2O (R01082, EC 4.2.1.2). Catalysed by fumarate hydratase subunit alpha: BEQ56_05630; fumarate hydratase subunit beta: BEQ56_05625.
6) Fumarate <=> Succinate. Quinone + Succinate <=> Hydroquinone + Fumarate (R02164, EC 1.3.5.1). Catalysed by succinate dehydrogenase cytochrome b subunit: BEQ56_06775.
7) Succinate => Succinyl-CoA. ATP + Succinate + CoA <=> ADP + Orthophosphate + Succinyl-CoA (R00405, EC 6.2.1.5). Catalysed by succinyl-CoA synthetase alpha subunit: BEQ56_04770; succinyl-CoA synthetase beta subunit: BEQ56_04765.
8) Succinyl-CoA => 2-Oxoglutarate. 2 Reduced ferredoxin + Succinyl-CoA + CO2 + 2 H+ <=> 2 Oxidized ferredoxin + 2-Oxoglutarate + CoA (R01197, EC 1.2.7.11, 1.2.7.3). Catalysed by 2-oxoglutarate/2-oxoacid ferredoxin oxidoreductase subunit alpha: BEQ56_08160; 2-oxoglutarate/2-oxoacid ferredoxin oxidoreductase subunit beta: BEQ56_08155; 2-oxoglutarate ferredoxin oxidoreductase subunit delta: BEQ56_08165; 2-oxoglutarate ferredoxin oxidoreductase subunit gamma: BEQ56_08150.
9) 2-Oxoglutarate => Isocitrate. Isocitrate + NADP+ <=> 2-Oxoglutarate + CO2 + NADPH + H+ (R00267, EC 1.1.1.42). Catalysed by isocitrate dehydrogenase: BEQ56_07640.
10) Isocitrate => cis-Aconitate. Isocitrate <=> cis-Aconitate + H2O (R01900, EC 4.2.1.3). Catalysed by aconitate hydratase: BEQ56_07645.
11) cis-Aconitate => Citrate. Citrate <=> cis-Aconitate + H2O (R01325, EC 4.2.1.3). Catalysed by aconitate hydratase: BEQ56_07645.
12) Citrate => (3S)-Citryl-CoA. Reaction R01322. No gene is listed for this step.
13) (3S)-Citryl-CoA => Oxaloacetate + Acetyl-CoA. Reaction R00354. No gene is listed for this step.

Further reactions:
Acetoacetyl-CoA => Acetyl-CoA. 2 Acetyl-CoA <=> CoA + Acetoacetyl-CoA (R00238, EC 2.3.1.9). Catalysed by acetyl-CoA C-acetyltransferase: BEQ56_05250, BEQ56_10120, BEQ56_02385.
10-Formyltetrahydrofolate => 5,10-Methenyltetrahydrofolate. 5,10-Methenyltetrahydrofolate + H2O <=> 10-Formyltetrahydrofolate + H+ (R01655, EC 3.5.4.9). Catalysed by methylenetetrahydrofolate dehydrogenase (NADP+) / methenyltetrahydrofolate cyclohydrolase: BEQ56_12260.
5,10-Methenyltetrahydrofolate => 5,10-Methylenetetrahydrofolate. 5,10-Methylenetetrahydrofolate + NADP+ <=> 5,10-Methenyltetrahydrofolate + NADPH (R01220, EC 1.5.1.5). Catalysed by methylenetetrahydrofolate dehydrogenase (NADP+) / methenyltetrahydrofolate cyclohydrolase: BEQ56_12260.
Acetate => Acetyl-CoA. ATP + Acetate + CoA <=> AMP + Diphosphate + Acetyl-CoA (R00235, EC 6.2.1.1). Catalysed by acetyl-CoA synthetase: BEQ56_00165.

This pathway is Carbon fixation pathways in prokaryotes - Anaerolineaceae bacterium oral taxon 439.
KEGG pathway abao00720
Class: Metabolism > Energy metabolism

Carbon fixation is an important pathway for autotrophs living in various environments. Plants and cyanobacteria fix CO2 as organic compounds using solar energy mainly by the reductive pentose phosphate cycle (also called Calvin cycle, Calvin-Benson cycle, or Calvin-Benson-Bassham cycle). There are, at least, five additional carbon fixation pathways known to exist in autotrophic bacteria and archaea, which differ in reducing compounds, energy source, and oxygen sensitivity of enzymes. (i) The reductive citric acid cycle (Arnon-Buchanan cycle) is found in microaerophiles and anaerobes, such as green sulfur bacteria. In one complete turn of this cycle, four molecules of CO2 are fixed by the enzymes that are sensitive to oxygen, resulting in the production of one molecule of oxaloacetate, which is itself an intermediate of the cycle. (ii) The reductive acetyl-CoA pathway (Wood-Ljungdahl pathway) is found in strictly anaerobic bacteria and archaea (Proteobacteria, Planctomycetes, Spirochaetes, and Euryarchaeota), some of which are methane-forming. A bifunctional enzyme, carbon monoxide dehydrogenase/acetyl-CoA synthase, catalyzes the reactions from CO2 to CO and from CO2 to a methyl group, and then to generate acetyl-CoA. (iii) The 3-hydroxypropionate bicycle is found in some green non-sulphur bacteria of the family Chloroflexaceae. In one complete turn of this bicycle, three molecules of bicarbonate are converted into one molecule of pyruvate. In addition, this bicycle provides the secondary benefit of useful intermediates for biosynthesis: acetyl-CoA, glyoxylate, and succinyl-CoA. (iv) The hydroxypropionate-hydroxybutyrate cycle is found in aerobic Crenarchaeota, Acidianus, Metallosphaera, and Sulfolobales. Some of the intermediates and the carboxylation reactions are the same as in the 3-hydroxypropionate bicycle. One complete turn of this cycle generates two molecules of acetyl-CoA, one of which is reutilized in the the cycle and the other is removed for cell material biosynthesis. (v) The dicarboxylate-hydroxybutyrate cycle was named after its intermediates: succinate (a kind of dicarboxylate) and hydroxybutyrate. This cycle has been found only in Ignicoccus hospitals, a strictly anaerobic hyperthermophilic archaea. Recent genome study suggests that this cycle may exist in Desulfurococcales (to which Ignicoccus belongs) and Thermoproteales (a taxon close to the origin of archaea). The first half of the cycle, from acetyl-CoA to succinate-CoA, corresponds to the reductive citric acid cycle and the latter half of the cycle, from succinate-CoA to two molecules of acetyl-CoA, corresponds to the hydroxypropionate-hydroxybutyrate cycle.
